A KEGG organism pathway
Organism: Streptomyces koelreuteriae (Prokaryotes > Bacteria > Actinomycetota > Streptomyces)
Genes are placed on KEGG's reference pathway by orthology. The organism may not use every step.

Reactions:
  Protomycinolide IV => Mycinamicin VIII. dTDP-D-desosamine + Protomycinolide IV <=> Mycinamicin VIII + dTDP (R10876, EC 2.4.1.-). Catalysed by protomycinolide IV desosaminyltransferase: KJK29_16050, KJK29_16160.
  3-O-alpha-Mycarosylerythronolide B => Erythromycin D. dTDP-D-desosamine + 3-O-alpha-Mycarosylerythronolide B <=> Erythromycin D + dTDP (R05531, EC 2.4.1.278). Catalysed by 3-alpha-mycarosylerythronolide B desosaminyl transferase: KJK29_16100.

This pathway is Biosynthesis of 12-, 14- and 16-membered macrolides - Streptomyces koelreuteriae.
KEGG pathway skg00522
Class: Metabolism > Metabolism of terpenoids and polyketides
